Coenzyme metabolism > chlorophyll metabolism > chlorophyll catabolism > PAO-phyllobilin pathway > magnesium dechelatase (SGR)
Marchantia polymorpha, MapMan bin assignment (MapMan store resource 538)

Identifier: 7.13.2.5.1
Parent bin: Coenzyme metabolism > chlorophyll metabolism > chlorophyll catabolism > PAO-phyllobilin pathway

Genes assigned to this bin (3):
- mapoly0001s0049
- mapoly0036s0072
- mapoly0113s0009
